Lipoprotein biosynthesis (diacylglyceryl transfer) in Streptococcus penaeicida

Class: Protein modification. Proteins placed by automatic annotation (unreviewed entries).

Member: phosphatidylglycerol--prolipoprotein diacylglyceryl transferase (EC 2.5.1.145). Genes: lgt (AT575_01845, A0A2N8LDS4)
  L-cysteinyl-[prolipoprotein] + a 1,2-diacyl-sn-glycero-3-phospho-(1'-sn-glycerol) = an S-1,2-diacyl-sn-glyceryl-L-cysteinyl-[prolipoprotein] + sn-glycerol 1-phosphate + H(+) [RHEA:56712]
